Alanine, aspartate and glutamate metabolism in Faecalimonas umbilicata (metagenomic species pangenome msp_0111)
Subsystem of Gut microbiome atlas model msp_0111, a genome-scale metabolic model of Faecalimonas umbilicata (metagenomic species pangenome msp_0111). It holds 15 reactions.
The model file names no subsystems; reactions are grouped by the subsystem or pathway that their identifiers have in BiGG, VMH, KEGG or MetaCyc, so a group may be only a fragment of its pathway.

1. L-Glutamate:NADP+ oxidoreductase (deaminating) (rxn00184), EC 1.4.1.3, 1.4.1.4
   NADPH + NH3 + 2-Oxoglutarate + H+ -> H2O + NADP + L-Glutamate  (cytosol)

2. L-Glutamate:ammonia ligase (ADP-forming) (rxn00187), EC 6.3.1.2
   ATP + NH3 + L-Glutamate -> ADP + Phosphate + L-Glutamine + H+  (cytosol)

3. L-Glutamate:NADP+ oxidoreductase (transaminating) (rxn00085), EC 1.4.1.13
   NADPH + 2-Oxoglutarate + L-Glutamine + H+ -> NADP + 2 L-Glutamate  (cytosol)

4. L-Aspartate:2-oxoglutarate aminotransferase (rxn00260), EC 2.6.1.1
   2-Oxoglutarate + L-Aspartate <-> L-Glutamate + Oxaloacetate  (cytosol)

5. L-Glutamine amidohydrolase (rxn00189), EC 3.5.1.2, 3.5.1.38, 6.3.5.5
   H2O + L-Glutamine -> NH3 + L-Glutamate  (cytosol)

6. L-aspartate:L-glutamine amido-ligase (AMP-forming) (rxn00416), EC 6.3.5.4
   H2O + ATP + L-Aspartate + L-Glutamine -> PPi + AMP + L-Glutamate + L-Asparagine  (cytosol)

7. L-Asparagine amidohydrolase (rxn00342), EC 3.5.1.1, 3.5.1.38
   H2O + L-Asparagine -> NH3 + L-Aspartate  (cytosol)

8. L-Aspartic acid:oxygen oxidoreductase (deaminating) (rxn00262), EC 1.4.3.2, 1.4.3.16
   H2O + O2 + L-Aspartate -> NH3 + H2O2 + Oxaloacetate  (cytosol)

9. L-Aspartate:ammonia ligase (AMP-forming) (rxn00340), EC 6.3.1.1
   ATP + NH3 + L-Aspartate -> PPi + AMP + L-Asparagine  (cytosol)

10. L-Aspartate ammonia-lyase (rxn00347), EC 3.5.1.38, 4.3.1.1
   L-Aspartate -> NH3 + Fumarate  (cytosol)

11. L-Citrulline:L-aspartate ligase (AMP-forming) (rxn01434), EC 6.3.4.5
   ATP + L-Aspartate + Citrulline <-> PPi + AMP + L-Argininosuccinate  (cytosol)

12. N-(L-Argininosuccinate) arginie-lyase (rxn00802), EC 4.3.2.1
   L-Argininosuccinate -> L-Arginine + Fumarate  (cytosol)

13. L-Glutamine:D-fructose-6-phosphate aminotransferase (hexose (rxn00555), EC 2.6.1.16
   L-Glutamine + D-fructose-6-phosphate -> L-Glutamate + D-Glucosamine phosphate  (cytosol)

14. L-Alanine:glyoxylate aminotransferase (rxn00272), EC 2.6.1.44
   L-Alanine + Glyoxalate <-> Pyruvate + Glycine  (cytosol)

15. L-Alanine:NAD+ oxidoreductase (deaminating) (rxn00278), EC 1.4.1.1
   NADH + NH3 + Pyruvate + H+ -> H2O + NAD + L-Alanine  (cytosol)